rosmarinic acid biosynthesis I

Organism: Oropetium thomaeum
Source: OthomaeumCyc enzyme list, placed on PMN pathways by enzyme name (computationally predicted pathway/genome database)

Identifier: PWY-5048
Pathway class: Rosmarinate Biosynthesis
Part of: superpathway of rosmarinic acid biosynthesis
Linked pathways: L-tyrosine -> rosmarinic acid biosynthesis II -> L-tyrosine biosynthesis II
Expected taxonomic range: Tracheophyta
Expected taxonomic range: Tracheophyta
References: PMID 12482446, 12721853, 16133208, 11943155, 5484678, 15284489

Summary (from the reference record of this pathway):
General background: Rosmarinic acid (RA) is an ester of caffeic acid and 3,4-dihydrophenyllactic acid and is widely spread in species of the Lamiaceae and Boraginaceae [PMID 12482446] but also occurs in lower plants such as ferns and hornworts [PMID 12721853]. Beside rosmarinic acid its 3'-O-β-glucoside (rosmarinic acid 3'-O-β-glucoside) has been identified in the hornwort Anthoceros agrestis [PMID 16133208] accumulating up to 1% of the cell dry weight. Other rosmarinic acid derivatives of biological importance are lithospermic acid, a conjugate of rosmarinic acid and caffeic acid, and lithospermic acid B a dimer of rosmarinic acid [PMID 12482446]. The biosynthesis of rosmarinic acid has been extensively studied for two reasons. Rosmarinic acid has been shown to be a useful compound with regard to medicine virtue and as food additive. In addition, RA is considered as a preformed, constitutively accumulated compound involved in the defense against microbes. The other reason was the challenge to unravel the interesting biosynthesis consisting of two parallel biosynthetic pathways that have to be regulated in a coordinated manner [PMID 11943155]. About the pathway: The first report about the biosynthetic route of rosmarinic acid was published in 1970 [PMID 5484678] demonstrating the involvement of two aromatic amino acids, L-tyrosine and L-phenylalanine in the biogenesis of rosmarinate. Since then the entire pathway has been elucidated, mostly in Coleus blumei (syn. Solenostemon scutellarioides - Lamiaceae family) including most of the involved enzymatic steps. Coumaroyl-CoA is one of the essential components being used for the assembly of rosmarinic acid. It is derived from L-phenylalanine in three well characterized enzymatic steps in plants catalyzed by L-phenylalanine-ammonia-lyase (PAL), cinnamic acid 4-hydroxylase (C4H) and 4-coumaric acid-CoA ligase (4CL) (compare phenylpropanoid biosynthesis, initial reactions). Some of those enzymes have been purified from lower plants like hornworts as well [PMID 12721853] indicating that the general biosynthetic route of rosmarinic acid seems to be identical in higher and lower plants. The other metabolic branch contributing to the biosynthesis of RA originates from L-tyrosine resulting in the formation of 4-hydroxyphenyllactate (4HPL). The two moieties of the parallel pathways are connected by rosmarinic acid synthase (RAS) catalyzing a transesterification reaction. The RAS accepted caffeoyl-CoA and 3,4-dihydroxyphenyllactic acid (DHPL) resulting in the formation of rosmarinic acid. It should be noted that only the R(+)-stereoisomer of 3,4-dihydroxyphenyllactic acid is accepted by the RAS. On the other side 4-coumaroyl-CoA and either DHPL or its monohydroxylated isomer, 4-hydroxyphenyllactic acid (pHPL) was converted to their corresponding coumaroyl-hydroxyphenyllactates. The enzymatic capability of RAS and the precedent enzyme hydroxypuruvate reductase [PMID 15284489] to accept different substrates (mono- or dihydroxylated forms of phenyllactates/phenylacetates) prompted the proposition for a potential second biosynthetic route for RA (rosmarinic acid biosynthesis II). The last steps in this pathway are catalyzed by two cytochrome P450 dependent monooxygenases introducing hydroxyl groups to the 3- and 3'-position of 4-coumaroyl-4'-hydroxyphenyllactate [PMID 11943155]. Whereas the 3-hydroxylation of this hydroxycinnamic acid ester has been established the 3'-hydroxylation has yet to be fully characterized.

Reaction steps:
1. L-phenylalanine => trans-cinnamate + ammonium (EC 4.3.1.25, 4.3.1.24; PHENYLALANINE-AMMONIA-LYASE-RXN)
   enzyme: phenylalanine ammonia-lyase, encoded by Oropetium_20150105_04977
2. H+ + trans-cinnamate + dioxygen + NADPH => H2O + NADP+ + 4-coumarate (EC 1.14.13.11; TRANS-CINNAMATE-4-MONOOXYGENASE-RXN)
   enzyme: cinnamate 4-hydroxylase, encoded by Oropetium_20150105_18701, Oropetium_20150105_18702, Oropetium_20150105_11163, Oropetium_20150105_05443
3. 4-coumarate + coenzyme A + ATP => (E)-4-coumaroyl-CoA + AMP + diphosphate (EC 6.2.1.12; 4-COUMARATE--COA-LIGASE-RXN)
   enzyme: 4-coumarate--CoA ligase, encoded by Oropetium_20150105_00109, Oropetium_20150105_22629, Oropetium_20150105_15707, Oropetium_20150105_02176, Oropetium_20150105_18369, Oropetium_20150105_09151, Oropetium_20150105_19357
4. (R+)-3-(4-hydroxyphenyl)lactate + (E)-4-coumaroyl-CoA => 4-coumaroyl-4'-hydroxyphenyllactate + coenzyme A (EC 2.3.1.-; RXN-7626)
   no enzyme is linked to this step in the database
5. 4-coumaroyl-4'-hydroxyphenyllactate + a reduced [NADPH-hemoprotein reductase] + dioxygen => 4-coumaroyl-3',4'-dihydroxyphenyllactate + an oxidized [NADPH-hemoprotein reductase] + H2O (EC 1.14.14.-; RXN-7630)
   no enzyme is linked to this step in the database
6. 4-coumaroyl-3',4'-dihydroxyphenyllactate + a reduced [NADPH-hemoprotein reductase] + dioxygen => rosmarinate + an oxidized [NADPH-hemoprotein reductase] + H2O (EC 1.14.14.-; RXN-7631)
   no enzyme is linked to this step in the database
7. 4-coumaroyl-4'-hydroxyphenyllactate + a reduced [NADPH-hemoprotein reductase] + dioxygen => caffeoyl-4'-hydroxyphenyllactate + an oxidized [NADPH-hemoprotein reductase] + H2O (EC 1.14.14.-; RXN-7628)
   no enzyme is linked to this step in the database
   follows step 4
8. caffeoyl-4'-hydroxyphenyllactate + a reduced [NADPH-hemoprotein reductase] + dioxygen => rosmarinate + an oxidized [NADPH-hemoprotein reductase] + H2O (EC 1.14.14.-; RXN-7629)
   no enzyme is linked to this step in the database
9. L-tyrosine + 2-oxoglutarate <=> 3-(4-hydroxyphenyl)pyruvate + L-glutamate (EC 2.6.1.1, 2.6.1.57, 2.6.1.5, 2.6.1.27; TYROSINE-AMINOTRANSFERASE-RXN)
   enzyme: tyrosine aminotransferase, encoded by Oropetium_20150105_07286, Oropetium_20150105_09255
10. 3-(4-hydroxyphenyl)pyruvate + NAD(P)H + H+ => (R+)-3-(4-hydroxyphenyl)lactate + NAD(P)+ (EC 1.1.1.237; 1.1.1.222-RXN)
   enzyme: (R+)-3-(4-hydroxyphenyl)lactate:NADP+ oxidoreductase, encoded by Oropetium_20150105_21041, Oropetium_20150105_17802

Genes (16): Oropetium_20150105_04977, Oropetium_20150105_18701, Oropetium_20150105_18702, Oropetium_20150105_11163, Oropetium_20150105_05443, Oropetium_20150105_00109, Oropetium_20150105_22629, Oropetium_20150105_15707, Oropetium_20150105_02176, Oropetium_20150105_18369, Oropetium_20150105_09151, Oropetium_20150105_19357, Oropetium_20150105_07286, Oropetium_20150105_09255, Oropetium_20150105_21041, Oropetium_20150105_17802
